Lipid IV(A) biosynthesis in Pseudidiomarina insulisalsae

Class: Glycolipid biosynthesis. Proteins placed by automatic annotation (unreviewed entries).

Sub-pathway: lipid IV(A) from (3R)-3-hydroxytetradecanoyl-[acyl-carrier-protein] and UDP-N-acetyl-alpha-D-glucosamine
Step 1 of 6: acyl-[acyl-carrier-protein]--UDP-N-acetylglucosamine O-acyltransferase (EC 2.3.1.129). Genes: lpxA (CWI71_10280, A0A432YC05)
  a (3R)-hydroxyacyl-[ACP] + UDP-N-acetyl-alpha-D-glucosamine = a UDP-3-O-[(3R)-3-hydroxyacyl]-N-acetyl-alpha-D-glucosamine + holo-[ACP] [RHEA:67812]
Step 2 of 6: UDP-3-O-acyl-N-acetylglucosamine deacetylase (EC 3.5.1.108). Genes: lpxC (CWI71_03375, A0A432YNK8)
  a UDP-3-O-[(3R)-3-hydroxyacyl]-N-acetyl-alpha-D-glucosamine + H2O = a UDP-3-O-[(3R)-3-hydroxyacyl]-alpha-D-glucosamine + acetate [RHEA:67816]
Step 4 of 6: UDP-2,3-diacylglucosamine diphosphatase (EC 3.6.1.54). Genes: lpxH (CWI71_06030, A0A432YLP5)
  UDP-2-N,3-O-bis[(3R)-3-hydroxytetradecanoyl]-alpha-D-glucosamine + H2O = 2-N,3-O-bis[(3R)-3-hydroxytetradecanoyl]-alpha-D-glucosaminyl 1-phosphate + UMP + 2 H(+) [RHEA:25213]
Step 6 of 6: tetraacyldisaccharide 4'-kinase (EC 2.7.1.130). Genes: lpxK (CWI71_04515, A0A432YME5)
  a lipid A disaccharide + ATP = a lipid IVA + ADP + H(+) [RHEA:67840]
